Organism: Rhodoblastus acidophilus. Proteins placed by automatic annotation (unreviewed entries).

Sub-pathway: (S)-malate from isocitrate
Step 2 of 2: malate synthase (EC 2.3.3.9). Genes: glcB (SAMN06265338_10366, A0A212R8Y6)
  glyoxylate + acetyl-CoA + H2O = (S)-malate + CoA + H(+) [RHEA:18181]

Pathway: glyoxylate cycle (carbohydrate metabolism) in Rhodoblastus acidophilus.
